Organism: Sphingomonas suaedae. Proteins placed by automatic annotation (unreviewed entries).

Other members. Genes: lspA (FPZ54_18110, A0A518RJW5)

Pathway: lipoprotein biosynthesis (signal peptide cleavage) (protein modification) in Sphingomonas suaedae.
